# Oxidative phosphorylation - Babesia microti
KEGG pathway bmic00190
Organism: Babesia microti (Eukaryotes > Protists > Alveolates > Apicomplexans)
Derived from the reference map by orthology, which does not show that the pathway is active here.
Class: Metabolism > Energy metabolism

## Reactions
- Succinate + Quinone => Fumarate + Hydroquinone. Quinone + Succinate <=> Hydroquinone + Fumarate (R02164, EC 1.3.5.1). Catalysed by succinate dehydrogenase (ubiquinone) flavoprotein subunit: BmR1_04g07650; succinate dehydrogenase (ubiquinone) iron-sulfur subunit: BMR1_02g00530.
- Ubiquinone + Succinate <=> Ubiquinol + Fumarate (R13223, EC 1.3.5.1). Catalysed by succinate dehydrogenase (ubiquinone) flavoprotein subunit: BmR1_04g07650; succinate dehydrogenase (ubiquinone) iron-sulfur subunit: BMR1_02g00530.

## Other genes on the map
- BMR1_01G01450: NADH dehydrogenase [K03885; EC 1.6.5.9]
- BmR1_04g09325: ubiquinol-cytochrome c reductase iron-sulfur subunit [K00411; EC 7.1.1.8]
- cob (B661_mgp03): apocytochrome b [K00412]
- BMR1_01G00225: ubiquinol-cytochrome c reductase cytochrome c1 subunit [K00413]
- BMR1_01G02220: ubiquinol-cytochrome c reductase subunit 6 [K00416]
- BMR1_03g04095: ubiquinol-cytochrome c reductase subunit 7 [K00417]
- BmR1_04g08725: ATP-dependent RNA helicase DDX23/PRP28 [K02257; EC 2.5.1.141]
- cox1 (B661_mgp02): cytochrome c oxidase subunit I [K02256; EC 7.1.1.9]
- BMR1_03g03415: cytochrome c oxidase subunit II [K02261]
- BmR1_04g07050: cytochrome c oxidase subunit Vb [K02265]
- BmR1_04g07205: cytochrome c oxidase subunit 6B, putative (COX6B) [K02267]
- BMR1_02g00065: cytochrome c oxidase subunit XI assembly protein [K02258]
- BmR1_04g05520: cytochrome c oxidase subunit XV assembly protein [K02259; EC 1.17.99.9]
- BMR1_01G01250: cytochrome c oxidase subunit XVII assembly protein [K02260]
- BmR1_04g07925: cytochrome c [K08738]
- BmR1_04g05925: cytochrome c [K08738]
- BmR1_04g05605: F-type H+-transporting ATPase subunit alpha [K02132]
- BMR1_02g01245: F-type H+-transporting ATPase subunit beta [K02133; EC 7.1.2.2]
- BMR1_02g00490: F-type H+-transporting ATPase subunit gamma [K02136]
- BmR1_04g08832: F-type H+-transporting ATPase subunit delta [K02134]
- BMR1_03g02745: mitochondrial ATP synthase F1, epsilon subunit, putative [K02135]
- BMR1_03g04635: ATP synthase delta (OSCP) subunit [K02137]
- BmR1_04g08930: F-type H+-transporting ATPase subunit c [K02128]
- BmR1_04g05915: V-type H+-transporting ATPase subunit A [K02145; EC 7.1.2.2]
- BMR1_02g02380: V-type H+-transporting ATPase subunit B [K02147]
- BmR1_04g07080: V-type H+-transporting ATPase subunit C [K02148]
- BmR1_04g04885: V-type H+-transporting ATPase subunit D [K02149]
- BMR1_02g03511: ATP synthase (E/31 kDa) subunit [K02150]
- BMR1_02g03285: V-type H+-transporting ATPase subunit F [K02151]
- BmR1_04g05325: vacuolar ATP synthase subunit g, putative [K02152]
- BMR1_01G00575: V-type H+-transporting ATPase 54 kD subunit [K02144]
- BMR1_01G01300: V-type H+-transporting ATPase subunit I [K02154]
- BmR1_04g08695: V-type H+-transporting ATPase 16kDa proteolipid subunit [K02155]
- BmR1_04g06595: V-type H+-transporting ATPase 21kDa proteolipid subunit [K03661]
- BMR1_02g02405: V-type H+-transporting ATPase subunit AC39 [K02146]
- BmR1_04g05396: conserved Plasmodium protein, unknown function [K02153]

## Modules complete in this genome
- Cytochrome bc1 complex respiratory unit (M00151)
